Pathway: Glutathione metabolism - Desulfohalobium retbaense
KEGG pathway drt00480
Organism: Desulfohalobium retbaense (Prokaryotes > Bacteria > Thermodesulfobacteriota > Desulfohalobium)
Derived from the reference map by orthology, which does not show that the pathway is active here.
Class: Metabolism > Metabolism of other amino acids

[Reactions]
- NADPH + Glutathione disulfide => NADP+ + Glutathione. 2 Glutathione + NADP+ <=> Glutathione disulfide + NADPH + H+ (R00115, EC 1.8.1.7). Catalysed by glutathione reductase (NADPH): Dret_1336.
- NADP+ => NADPH. Isocitrate + NADP+ <=> 2-Oxoglutarate + CO2 + NADPH + H+ (R00267, EC 1.1.1.42). Catalysed by isocitrate dehydrogenase: Dret_0439.
- NADP+ => NADPH. 6-Phospho-D-gluconate + NADP+ <=> D-Ribulose 5-phosphate + CO2 + NADPH + H+ (R01528, EC 1.1.1.44). Catalysed by 6-phosphogluconate dehydrogenase: Dret_2486.
- NADP+ => NADPH. beta-D-Glucose 6-phosphate + NADP+ <=> D-Glucono-1,5-lactone 6-phosphate + NADPH + H+ (R02736, EC 1.1.1.363, 1.1.1.49). Catalysed by glucose-6-phosphate 1-dehydrogenase: Dret_2487.

[Compounds on the reference map, across all species]
NADPH; NADP+; Acetyl-CoA; L-Glutamate; Glycine; Glutathione; Ascorbate; L-Ornithine; L-Cysteine; Glutathione disulfide; Putrescine; L-Amino acid; Spermidine; gamma-L-Glutamyl-L-cysteine; Spermine; RX; Cys-Gly; Cadaverine; 5-Oxoproline; Trypanothione; R-S-Glutathione; Trypanothione disulfide; Bis-gamma-glutamylcystine; (5-L-Glutamyl)-L-amino acid; Dehydroascorbate; S-Substituted L-cysteine; S-Substituted N-acetyl-L-cysteine; R-S-Cysteinylglycine; Glutathionylspermidine; Glutathionylspermine; Bis(glutathionyl)spermine; Bis(glutathionyl)spermine disulfide; Aminopropylcadaverine; Glutathionylaminopropylcadaverine; Homotrypanothione; Homotrypanothione disulfide; Tryparedoxin; Tryparedoxin disulfide

[Related pathways]
- Arginine biosynthesis; Alanine, aspartate and glutamate metabolism; Cysteine and methionine metabolism; Taurine and hypotaurine metabolism; Cyanoamino acid metabolism
